DNA damage response > homologous recombination repair (HR) > BRCA1-BARD1 DNA-damage response heterodimer > component BRCA1/BARD1
Marchantia polymorpha, MapMan bin assignment (PLAZA 5.0)

Identifier: 14.3.1.1
Parent bin: DNA damage response > homologous recombination repair (HR) > BRCA1-BARD1 DNA-damage response heterodimer

Genes assigned to this bin (2):
- Mapoly0043s0039
- Mapoly0103s0079
